DNA replication in Lysobacter enzymogenes

Class: Genetic information processing. Proteins placed by automatic annotation (unreviewed entries).

Member: ribonucleoside-diphosphate reductase (EC 1.17.4.1). Genes: GLE_0971 (A0A0S2DCR6), GLE_0973 (A0A0S2DCS4)
  a 2'-deoxyribonucleoside 5'-diphosphate + [thioredoxin]-disulfide + H2O = a ribonucleoside 5'-diphosphate + [thioredoxin]-dithiol [RHEA:23252]
